# FBXO42
Organism: Homo sapiens
Evidence: text mining, prediction, high-throughput screens or automatic expansion of pathway diagrams; not curated as such by hand
Identifier: Q6P3S6
Protein name: F-box only protein 42

Text-mined or predicted regulation:
E2F4 (Transcription factor E2F4) regulates transcription of FBXO42 [PAZAR, DoRothEA confidence D; PMID 21247883]
ETS1 (Protein C-ets-1) regulates transcription of FBXO42 [PAZAR, DoRothEA confidence D; PMID 20019798]
GATA2 (Endothelial transcription factor GATA-2) regulates transcription of FBXO42 [PAZAR, DoRothEA confidence D; PMID 21808000]
Transcription factors without a cited paper, each regulates transcription of FBXO42: CEBPA, CTCF, EGR1, FOS, FOXA1, SOX2, TFAP2C [PAZAR, DoRothEA confidence D]; CEBPG, E2F5, FOXJ2, PAX8, SOX6, ZNF197, ZNF584, ZNF644, ZNF766 [ReMap, DoRothEA confidence D]